Pyruvate fermentation in Photobacterium halotolerans

Class: Fermentation. Proteins placed by automatic annotation (unreviewed entries).

Sub-pathway: formate from pyruvate
Step 1 of 1: formate C-acetyltransferase (EC 2.3.1.54). Genes: KY46_01335 (A0A0F5VH96)
  formate + acetyl-CoA = pyruvate + CoA [RHEA:11844]
